Solute transport > carrier-mediated transport > BART superfamily > AEC family > auxin efflux transporter (PIN)
Beta vulgaris subsp. vulgaris, MapMan bin assignment (MapMan store resource 534)

Identifier: 24.2.5.2.1
Parent bin: Solute transport > carrier-mediated transport > BART superfamily > AEC family

Genes assigned to this bin (8):
bv3_061190_owyj, bv8_185310_ctst, bv4_075150_pnwi, bv3_063090_cnrg, bv3_063100_srwc, bv6_155380_roxe, bv8_185320_cdyx, bv5_111350_gqhy
